# Cell cycle organisation > cytokinesis > phragmoplast disassembly

Organism: Prasinoderma coloniale
Source: MapMan bin assignment (PLAZA 5.0)

Cell cycle organisation > cytokinesis > phragmoplast disassembly > NACK-PQR signalling pathway (1):
PRCOL_00003172

Cell cycle organisation > cytokinesis > phragmoplast disassembly > Katanin ATP-dependent microtubule severing complex (1):
PRCOL_00000520

Identifier: 13.4.4
Parent bin: Cell cycle organisation > cytokinesis
Child terms with annotated genes: Cell cycle organisation > cytokinesis > phragmoplast disassembly > NACK-PQR signalling pathway (1); Cell cycle organisation > cytokinesis > phragmoplast disassembly > Katanin ATP-dependent microtubule severing complex (1)
